A KEGG organism pathway
Organism: Exiguobacterium marinum (Prokaryotes > Bacteria > Bacilli > Exiguobacterium)
Projected from a reference pathway through KEGG orthologs, so not all of it need apply to this organism.

## Reaction sequence 1 (genes listed for only part of it)
(1) Chorismate <=> Isochorismate (R01717, EC 5.4.4.2). Catalysed by menaquinone-specific isochorismate synthase: PTI97_02920.
(2) Isochorismate => 2-Succinyl-5-enolpyruvyl-6-hydroxy-3-cyclohexene-1-carboxylate. Isochorismate + 2-Oxoglutarate <=> 2-Succinyl-5-enolpyruvyl-6-hydroxy-3-cyclohexene-1-carboxylate + CO2 (R08165, EC 2.2.1.9). Catalysed by 2-succinyl-5-enolpyruvyl-6-hydroxy-3-cyclohexene-1-carboxylate synthase: menD (PTI97_02915).
(3) 2-Succinyl-5-enolpyruvyl-6-hydroxy-3-cyclohexene-1-carboxylate => (1R,6R)-6-Hydroxy-2-succinylcyclohexa-2,4-diene-1-carboxylate. 2-Succinyl-5-enolpyruvyl-6-hydroxy-3-cyclohexene-1-carboxylate <=> (1R,6R)-6-Hydroxy-2-succinylcyclohexa-2,4-diene-1-carboxylate + Pyruvate (R08166, EC 4.2.99.20). Catalysed by 2-succinyl-6-hydroxy-2,4-cyclohexadiene-1-carboxylate synthase: PTI97_02910.
(4) (1R,6R)-6-Hydroxy-2-succinylcyclohexa-2,4-diene-1-carboxylate => 2-Succinylbenzoate. 2-Succinylbenzoate + H2O <=> (1R,6R)-6-Hydroxy-2-succinylcyclohexa-2,4-diene-1-carboxylate (R04031, EC 4.2.1.113). Catalysed by o-succinylbenzoate synthase: menC (PTI97_02895).
(5) 2-Succinylbenzoate => 2-Succinylbenzoyl-CoA. ATP + 2-Succinylbenzoate + CoA <=> AMP + Diphosphate + 2-Succinylbenzoyl-CoA (R04030, EC 6.2.1.26). Catalysed by o-succinylbenzoate---CoA ligase: menE (PTI97_02900).
(6) 2-Succinylbenzoyl-CoA <=> 1,4-Dihydroxy-2-naphthoyl-CoA. 2-Succinylbenzoyl-CoA <=> 1,4-Dihydroxy-2-naphthoyl-CoA + H2O (R07263, EC 4.1.3.36). Catalysed by naphthoate synthase: menB (PTI97_02905).
(7) 1,4-Dihydroxy-2-naphthoyl-CoA => 1,4-Dihydroxy-2-naphthoate. Reaction R07262. No gene is listed for this step.
(8) 1,4-Dihydroxy-2-naphthoate + all-trans-Polyprenyl diphosphate => Demethylmenaquinol. all-trans-Polyprenyl diphosphate + 1,4-Dihydroxy-2-naphthoate <=> Demethylmenaquinol + Diphosphate + CO2 (R10757, EC 2.5.1.74). Catalysed by 1,4-dihydroxy-2-naphthoate polyprenyltransferase: PTI97_02925.
(9) Demethylmenaquinol => Menaquinol. Demethylmenaquinol + S-Adenosyl-L-methionine <=> Menaquinol + S-Adenosyl-L-homocysteine (R09736, EC 2.1.1.163). Catalysed by demethylmenaquinone methyltransferase / 2-methoxy-6-polyprenyl-1,4-benzoquinol methylase: PTI97_06050.

## Further reactions
2-Methoxy-6-all-trans-polyprenyl-1,4-benzoquinol => 5-Methoxy-2-methyl-3-(all-trans-polyprenyl)benzene-1,4-diol. S-Adenosyl-L-methionine + 2-Methoxy-6-all-trans-polyprenyl-1,4-benzoquinol <=> S-Adenosyl-L-homocysteine + 5-Methoxy-2-methyl-3-(all-trans-polyprenyl)benzene-1,4-diol (R09737, EC 2.1.1.201). Catalysed by demethylmenaquinone methyltransferase / 2-methoxy-6-polyprenyl-1,4-benzoquinol methylase: PTI97_06050.
Phylloquinone => Phylloquinol. Phylloquinone + NADH + H+ <=> Phylloquinol + NAD+ (R03816, EC 1.6.5.2). Catalysed by NAD(P)H dehydrogenase (quinone): PTI97_11710.
Menaquinone => Menaquinol. Menaquinone + H+ + NADH <=> Menaquinol + NAD+ (R02964, EC 1.6.5.2). Catalysed by NAD(P)H dehydrogenase (quinone): PTI97_11710.
2-Polyprenyl-6-methoxy-1,4-benzoquinone + S-Adenosyl-L-methionine <=> 2-Polyprenyl-3-methyl-6-methoxy-1,4-benzoquinone + S-Adenosyl-L-homocysteine (R08774). Catalysed by demethylmenaquinone methyltransferase / 2-methoxy-6-polyprenyl-1,4-benzoquinol methylase: PTI97_06050.

Name of this pathway: Ubiquinone and other terpenoid-quinone biosynthesis - Exiguobacterium marinum
KEGG pathway emm00130
Class: Metabolism > Metabolism of cofactors and vitamins
